Pyruvate metabolism - Companilactobacillus futsaii
KEGG pathway lft00620
Organism: Companilactobacillus futsaii (Prokaryotes > Bacteria > Bacilli > Companilactobacillus)
Derived from the reference map by orthology, which does not show that the pathway is active here.
Class: Metabolism > Carbohydrate metabolism

Pyruvate oxidation, pyruvate => acetyl-CoA (module M00307, complete in this genome):
(1) Pyruvate + Thiamin diphosphate => 2-(alpha-Hydroxyethyl)thiamine diphosphate. Pyruvate + Thiamin diphosphate <=> 2-(alpha-Hydroxyethyl)thiamine diphosphate + CO2 (R00014, EC 1.2.4.1). Catalysed by pyruvate dehydrogenase E1 component subunit alpha: pdhA (FG051_07415); pyruvate dehydrogenase E1 component subunit beta: FG051_07410.
(2) 2-(alpha-Hydroxyethyl)thiamine diphosphate + Enzyme N6-(lipoyl)lysine <=> [Dihydrolipoyllysine-residue acetyltransferase] S-acetyldihydrolipoyllysine + Thiamin diphosphate (R03270, EC 1.2.4.1). Catalysed by pyruvate dehydrogenase E1 component subunit alpha: pdhA; pyruvate dehydrogenase E1 component subunit beta: FG051_07410.
(3) [Dihydrolipoyllysine-residue acetyltransferase] S-acetyldihydrolipoyllysine <=> Acetyl-CoA + Enzyme N6-(dihydrolipoyl)lysine. Acetyl-CoA + Enzyme N6-(dihydrolipoyl)lysine <=> CoA + [Dihydrolipoyllysine-residue acetyltransferase] S-acetyldihydrolipoyllysine (R02569, EC 2.3.1.12). Catalysed by pyruvate dehydrogenase E2 component (dihydrolipoyllysine-residue acetyltransferase): FG051_07405.
Alternative to steps 1-3: Pyruvate => Acetyl-CoA. Pyruvate + CoA + NAD+ <=> Acetyl-CoA + CO2 + NADH + H+ (R00209, EC 1.2.1.104). Catalysed by pyruvate dehydrogenase E1 component subunit alpha: pdhA; pyruvate dehydrogenase E1 component subunit beta: FG051_07410; dihydrolipoyl dehydrogenase: lpdA (FG051_07400); pyruvate dehydrogenase E2 component (dihydrolipoyllysine-residue acetyltransferase): FG051_07405.
(4) Enzyme N6-(dihydrolipoyl)lysine <=> Enzyme N6-(lipoyl)lysine. Enzyme N6-(dihydrolipoyl)lysine + NAD+ <=> Enzyme N6-(lipoyl)lysine + NADH + H+ (R07618, EC 1.8.1.4). Catalysed by dihydrolipoyl dehydrogenase: lpdA.

Phosphate acetyltransferase-acetate kinase pathway, acetyl-CoA => acetate (module M00579, complete in this genome):
(1) Acetyl-CoA <=> Acetyl phosphate. Acetyl-CoA + Orthophosphate <=> CoA + Acetyl phosphate (R00230, EC 2.3.1.8). Catalysed by phosphate acetyltransferase: pta (FG051_08910).
(2) Acetyl phosphate <=> Acetate. ATP + Acetate <=> ADP + Acetyl phosphate (R00315, EC 2.7.2.1). Catalysed by acetate kinase: FG051_08790, FG051_12480, FG051_12550.

Further reactions:
Pyruvate <=> Phosphoenolpyruvate. ATP + Pyruvate + H2O <=> AMP + Phosphoenolpyruvate + Orthophosphate (R00199, EC 2.7.9.2). Catalysed by pyruvate, water dikinase: ppsA (FG051_06375).
Phosphoenolpyruvate => Pyruvate. ATP + Pyruvate <=> ADP + Phosphoenolpyruvate (R00200, EC 2.7.1.40). Catalysed by pyruvate kinase: pyk (FG051_06830).
Pyruvate => Acetyl phosphate. Pyruvate + Orthophosphate + Oxygen <=> Acetyl phosphate + Hydrogen peroxide + CO2 (R00207, EC 1.2.3.3). Catalysed by pyruvate oxidase: FG051_01670.
Acetyl phosphate => Acetate. Acetyl phosphate + H2O <=> Acetate + Orthophosphate (R00317, EC 3.6.1.7). Catalysed by acylphosphatase: FG051_04700.
Acetyl-CoA => Acetoacetyl-CoA. 2 Acetyl-CoA <=> CoA + Acetoacetyl-CoA (R00238, EC 2.3.1.9). Catalysed by acetyl-CoA C-acetyltransferase: FG051_02950.
Acetyl-CoA => Malonyl-CoA. ATP + Acetyl-CoA + HCO3- <=> ADP + Orthophosphate + Malonyl-CoA (R00742, EC 6.4.1.2). Catalysed by acetyl-CoA carboxylase, biotin carboxylase subunit: FG051_09920; acetyl-CoA carboxylase biotin carboxyl carrier protein: FG051_09925.
(R)-Lactate <=> Pyruvate. (R)-Lactate + NAD+ <=> Pyruvate + NADH + H+ (R00704, EC 1.1.1.28). Catalysed by D-lactate dehydrogenase: FG051_07420, FG051_11585, FG051_11590.
Phosphoenolpyruvate => Pyruvate. Nucleoside triphosphate + Pyruvate <=> NDP + Phosphoenolpyruvate (R02320, EC 2.7.1.40). Catalysed by pyruvate kinase: pyk.
(S)-Malate <=> Fumarate. (S)-Malate <=> Fumarate + H2O (R01082, EC 4.2.1.2). Catalysed by fumarate hydratase, class II: FG051_09880.
(S)-Malate => (S)-Lactate. (S)-Malate <=> (S)-Lactate + CO2 (R11074, EC 4.1.1.101). Catalysed by malolactic enzyme: FG051_07015.
(S)-Lactate <=> Pyruvate. (S)-Lactate + NAD+ <=> Pyruvate + NADH + H+ (R00703, EC 1.1.1.27). Catalysed by L-lactate dehydrogenase: FG051_10295, FG051_11215, FG051_11220.
Acetaldehyde <=> Acetyl-CoA. Acetaldehyde + CoA + NAD+ <=> Acetyl-CoA + NADH + H+ (R00228, EC 1.2.1.10). Catalysed by acetaldehyde dehydrogenase / alcohol dehydrogenase: adhE (FG051_08780).
Ethanol <=> Acetaldehyde. Ethanol + NAD+ <=> Acetaldehyde + NADH + H+ (R00754, EC 1.1.1.1). Catalysed by acetaldehyde dehydrogenase / alcohol dehydrogenase: adhE.
Methylglyoxal <=> (S)-Lactaldehyde. (S)-Lactaldehyde + NADP+ <=> Methylglyoxal + NADPH + H+ (R02260, EC 1.1.1.283). Catalysed by methylglyoxal/glyoxal reductase: FG051_09825.
(R)-S-Lactoylglutathione <=> Methylglyoxal. (R)-S-Lactoylglutathione <=> Glutathione + Methylglyoxal (R02530, EC 4.4.1.5). Catalysed by lactoylglutathione lyase: FG051_03035, FG051_05675.

Modules complete in this genome:
Phosphate acetyltransferase-acetate kinase pathway, acetyl-CoA => acetate (M00579)
Pyruvate oxidation, pyruvate => acetyl-CoA (M00307)
